Nucleotide metabolism > purines > catabolism > NSH1-NSH2 nucleoside hydrolase heterodimer
Durio zibethinus, MapMan bin assignment (PLAZA 5.0)

Identifier: 6.1.5.3
Parent bin: Nucleotide metabolism > purines > catabolism
Child terms with annotated genes: Nucleotide metabolism > purines > catabolism > NSH1-NSH2 nucleoside hydrolase heterodimer > component NSH1 (2); Nucleotide metabolism > purines > catabolism > NSH1-NSH2 nucleoside hydrolase heterodimer > component NSH2 (1)

Nucleotide metabolism > purines > catabolism > NSH1-NSH2 nucleoside hydrolase heterodimer > component NSH1 (2):
- Duzib093G1420
- Duzib128G0169

Nucleotide metabolism > purines > catabolism > NSH1-NSH2 nucleoside hydrolase heterodimer > component NSH2 (1):
Duzib093G0276
